Organism: Paenilisteria rocourtiae. Proteins placed by automatic annotation (unreviewed entries).

Member: ribonucleoside-diphosphate reductase (EC 1.17.4.1). Genes: DFP96_101626 (A0A4R6ZSF4), DFP96_101627 (A0A4R6ZTV1)
  a 2'-deoxyribonucleoside 5'-diphosphate + [thioredoxin]-disulfide + H2O = a ribonucleoside 5'-diphosphate + [thioredoxin]-dithiol [RHEA:23252]

Pathway: DNA replication (genetic information processing) in Paenilisteria rocourtiae.
